Organism: Zoysia japonica ssp. nagirizaki
Source: MapMan bin assignment (PLAZA 5.0)

Genes assigned to this bin (4):
Zjn_sc00019.1.g02880.1.sm.mkhc, Zjn_sc00030.1.g00600.1.sm.mkhc, Zjn_sc00096.1.g00260.1.am.mkhc, Zjn_sc00120.1.g00620.1.sm.mkhc

MapMan bin: Vesicle trafficking > endocytic trafficking > ESCRT-mediated sorting > ESCRT-III complex > component VPS2/CHMP2
Identifier: 22.4.1.3.3
Parent bin: Vesicle trafficking > endocytic trafficking > ESCRT-mediated sorting > ESCRT-III complex
